Organism: Setaria viridis

Inferred computationally, by protein orthology, from the curated rice pathway; names of forms and residue numbers follow that pathway's proteins.

Steps, following the curated links (steps without a link are placed after those that make their inputs):

Step 1. 18:1-16:1-MGDG->18:2-16:1-MGDG
Inputs: 18:1-16:1-MGDG
Outputs: 18:2-16:1-MGDG
Takes place in: cytosol
Catalyst: Omega-6-fatty acid desaturase, omega-6 fatty acid desaturase activity
Where:
  Omega-6-fatty acid desaturase = any of LOC117853495, LOC117835694
Leads to: step 2

Step 2. 18:2-16:1-MGDG->18:3-16:1-MGDG
Inputs: 18:2-16:1-MGDG
Outputs: 18:3-16:1-MGDG
Takes place in: cytosol
Catalyst: Omega-3 fatty acid desaturase, omega-3 fatty acid desaturase activity (EC 1.14.99)
Where:
  Omega-3 fatty acid desaturase = any of LOC117839178, Homologues of omega-3 fatty acid desaturase (LOC_OS11G01340.1)
  Homologues of omega-3 fatty acid desaturase (LOC_OS11G01340.1) = any of LOC117834208, LOC117863610
Leads to: step 3

Step 3. 18:3-16:1-MGDG->18:3-16:2-MGDG
Inputs: 18:3-16:1-MGDG
Outputs: 18:3-16:2-MGDG
Takes place in: cytosol
Catalyst: Omega-6-fatty acid desaturase, omega-6 fatty acid desaturase activity
Leads to: step 8

Step 4. 18:2-16:1-MGDG->18:2-16:2-MGDG
Inputs: 18:2-16:1-MGDG
Outputs: 18:2-16:2-MGDG
Takes place in: cytosol
Catalyst: Omega-6-fatty acid desaturase, omega-6 fatty acid desaturase activity
Leads to: step 9

Step 5. 18:1-16:1-MGDG->18:1-16:2-MGDG
Inputs: 18:1-16:1-MGDG
Outputs: 18:1-16:2-MGDG
Takes place in: cytosol
Catalyst: Omega-6-fatty acid desaturase, omega-6 fatty acid desaturase activity
Leads to: step 10, step 6

Step 6. 18:1-16:2-MGDG->18:2-16:2-MGDG
Inputs: 18:1-16:2-MGDG
Outputs: 18:2-16:2-MGDG
Takes place in: cytosol
Catalyst: Omega-6-fatty acid desaturase, omega-6 fatty acid desaturase activity
Leads to: step 9, step 7

Step 7. 18:2-16:2-MGDG->18:3-16:2-MGDG
Inputs: 18:2-16:2-MGDG
Outputs: 18:3-16:2-MGDG
Takes place in: cytosol
Catalyst: Omega-3 fatty acid desaturase, omega-3 fatty acid desaturase activity (EC 1.14.99)
Leads to: step 8

Step 8. 18:3-16:2-MGDG->18:3-16:3-MGDG
Inputs: 18:3-16:2-MGDG
Outputs: 18:3-16:3-MGDG
Takes place in: cytosol
Catalyst: Omega-3 fatty acid desaturase, omega-3 fatty acid desaturase activity (EC 1.14.99)

Step 9. 18:2-16:2-MGDG->18:2-16:3-MGDG
Inputs: 18:2-16:2-MGDG
Outputs: 18:2-16:3-MGDG
Takes place in: cytosol
Catalyst: Omega-3 fatty acid desaturase, omega-3 fatty acid desaturase activity (EC 1.14.99)
Leads to: step 12

Step 10. 18:1-16:2-MGDG->18:1-16:3-MGDG
Inputs: 18:1-16:2-MGDG
Outputs: 18:1-16:3-MGDG
Takes place in: cytosol
Catalyst: Omega-3 fatty acid desaturase, omega-3 fatty acid desaturase activity (EC 1.14.99)
Leads to: step 11

Step 11. 18:1-16:3-MGDG->18:2-16:3-MGDG
Inputs: 18:1-16:3-MGDG
Outputs: 18:2-16:3-MGDG
Takes place in: cytosol
Catalyst: Omega-6-fatty acid desaturase, omega-6 fatty acid desaturase activity
Leads to: step 12

Step 12. 18:2-16:3-MGDG->18:3-16:3-MGDG
Inputs: 18:2-16:3-MGDG
Outputs: 18:3-16:3-MGDG
Takes place in: cytosol
Catalyst: Omega-3 fatty acid desaturase, omega-3 fatty acid desaturase activity (EC 1.14.99)

Step 13. 18:1-16:0-MGDG->18:2-16:0-MGDG
Inputs: 18:1-16:0-MGDG
Outputs: 18:2-16:0-MGDG
Takes place in: cytosol
Catalyst: Omega-6-fatty acid desaturase, omega-6 fatty acid desaturase activity
Leads to: step 14

Step 14. 18:2-16:0-MGDG->18:3-16:0-MGDG
Inputs: 18:2-16:0-MGDG
Outputs: 18:3-16:0-MGDG
Takes place in: cytosol
Catalyst: Omega-3 fatty acid desaturase, omega-3 fatty acid desaturase activity (EC 1.14.99)

Step 15. 18:2-18:2-DGDG->18:3-18:2-DGDG
Inputs: 18:2-18:2-DGDG
Outputs: 18:3-18:2-DGDG
Takes place in: cytosol
Catalyst: Omega-3 fatty acid desaturase, omega-3 fatty acid desaturase activity (EC 1.14.99)
Leads to: step 16

Step 16. 18:3-18:2-DGDG->18:3-18:3-DGDG
Inputs: 18:3-18:2-DGDG
Outputs: 18:3-18:3-DGDG
Takes place in: cytosol
Catalyst: Omega-3 fatty acid desaturase, omega-3 fatty acid desaturase activity (EC 1.14.99)

Step 17. 18:2-18:2-DGDG->18:2-18:3-DGDG
Inputs: 18:2-18:2-DGDG
Outputs: 18:2-18:3-DGDG
Takes place in: cytosol
Catalyst: Omega-3 fatty acid desaturase, omega-3 fatty acid desaturase activity (EC 1.14.99)
Leads to: step 18

Step 18. 18:2-18:3-DGDG->18:3-18:3-DGDG
Inputs: 18:2-18:3-DGDG
Outputs: 18:3-18:3-DGDG
Takes place in: cytosol
Catalyst: Omega-3 fatty acid desaturase, omega-3 fatty acid desaturase activity (EC 1.14.99)

Step 19. 18:1-16:0-DGDG->18:2-16:0-DGDG
Inputs: 18:1-16:0-DGDG
Outputs: 18:2-16:0-DGDG
Takes place in: cytosol
Catalyst: Omega-6-fatty acid desaturase, omega-6 fatty acid desaturase activity
Leads to: step 20

Step 20. 18:2-16:0-DGDG->18:3-16:0-DGDG
Inputs: 18:2-16:0-DGDG
Outputs: 18:3-16:0-DGDG
Takes place in: cytosol
Catalyst: Omega-3 fatty acid desaturase, omega-3 fatty acid desaturase activity (EC 1.14.99)

Step 21. 18:2-18:2-MGDG->18:2-18:3-MGDG
Inputs: 18:2-18:2-MGDG
Outputs: 18:2-18:3-MGDG
Takes place in: cytosol
Catalyst: Omega-3 fatty acid desaturase, omega-3 fatty acid desaturase activity (EC 1.14.99)
Leads to: step 22

Step 22. 18:2-18:3-MGDG->18:3-18:3-MGDG
Inputs: 18:2-18:3-MGDG
Outputs: 18:3-18:3-MGDG
Takes place in: cytosol
Catalyst: Omega-3 fatty acid desaturase, omega-3 fatty acid desaturase activity (EC 1.14.99)

Step 23. 18:2-18:2-MGDG->18:3-18:2-MGDG
Inputs: 18:2-18:2-MGDG
Outputs: 18:3-18:2-MGDG
Takes place in: cytosol
Catalyst: Omega-3 fatty acid desaturase, omega-3 fatty acid desaturase activity (EC 1.14.99)
Leads to: step 24

Step 24. 18:3-18:2-MGDG->18:3-18:3-MGDG
Inputs: 18:3-18:2-MGDG
Outputs: 18:3-18:3-MGDG
Takes place in: cytosol
Catalyst: Omega-3 fatty acid desaturase, omega-3 fatty acid desaturase activity (EC 1.14.99)

Step 25. 16:0-18:2-DGDG->16:0-18:3-DGDG
Inputs: 16:0-18:2-DGDG
Outputs: 16:0-18:3-DGDG
Takes place in: cytosol
Catalyst: Omega-3 fatty acid desaturase, omega-3 fatty acid desaturase activity (EC 1.14.99)

Members (5): LOC117834208, LOC117835694, LOC117839178, LOC117853495, LOC117863610

These steps make up the pathway: Glycolipid desaturation
Plant Reactome R-SVI-1119300

Parent pathway: Fatty acid and lipid metabolism